Lysine degradation - Swingsia samuiensis
KEGG pathway ssam00310
Organism: Swingsia samuiensis (Prokaryotes > Bacteria > Alphaproteobacteria > Swingsia)
Projected from a reference pathway through KEGG orthologs, so not all of it need apply to this organism.
Class: Metabolism > Amino acid metabolism

## Reactions
* [Dihydrolipoyllysine-residue succinyltransferase] S-glutaryldihydrolipoyllysine => Glutaryl-CoA. Glutaryl-CoA + Enzyme N6-(dihydrolipoyl)lysine <=> CoA + [Dihydrolipoyllysine-residue succinyltransferase] S-glutaryldihydrolipoyllysine (R02571, EC 2.3.1.61). Catalysed by 2-oxoglutarate dehydrogenase E2 component (dihydrolipoamide succinyltransferase): sucB (E3D00_04535).
* Enzyme N6-(dihydrolipoyl)lysine => Enzyme N6-(lipoyl)lysine. Enzyme N6-(dihydrolipoyl)lysine + NAD+ <=> Enzyme N6-(lipoyl)lysine + NADH + H+ (R07618, EC 1.8.1.4). Catalysed by dihydrolipoyl dehydrogenase: lpdA (E3D00_09825).
* L-Lysine <=> (3S)-3,6-Diaminohexanoate (R00461, EC 5.4.3.2). Catalysed by lysine 2,3-aminomutase: E3D00_01325.
